A KEGG organism pathway
Organism: Thermothielavioides terrestris (Eukaryotes > Fungi > Ascomycetes > Sordariomycetes)
Derived from the reference map by orthology, which does not show that the pathway is active here.

Reaction sequence 1 (genes listed for only part of it)
Step 1: L-Aspartate => 4-Phospho-L-aspartate. ATP + L-Aspartate <=> ADP + 4-Phospho-L-aspartate (R00480, EC 2.7.2.4). Catalysed by aspartate kinase: THITE_2108279.
Step 2: 4-Phospho-L-aspartate => L-Aspartate 4-semialdehyde. L-Aspartate 4-semialdehyde + Orthophosphate + NADP+ <=> 4-Phospho-L-aspartate + NADPH + H+ (R02291, EC 1.2.1.11). Catalysed by aspartate-semialdehyde dehydrogenase: THITE_2112880.
Step 3: L-Aspartate 4-semialdehyde <=> L-Homoserine. L-Homoserine + NAD+ <=> L-Aspartate 4-semialdehyde + NADH + H+ (R01773, EC 1.1.1.3). Catalysed by homoserine dehydrogenase: THITE_2109840. Alternatively: L-Homoserine + NADP+ <=> L-Aspartate 4-semialdehyde + NADPH + H+ (R01775, EC 1.1.1.3). Catalysed by homoserine dehydrogenase: THITE_2109840.
Step 4: L-Homoserine <=> O-Succinyl-L-homoserine. Succinyl-CoA + L-Homoserine <=> CoA + O-Succinyl-L-homoserine (R01777, EC 2.3.1.46). Catalysed by homoserine O-acetyltransferase/O-succinyltransferase: THITE_2122479.
Step 5: O-Succinyl-L-homoserine => L-Cystathionine. O-Succinyl-L-homoserine + L-Cysteine <=> L-Cystathionine + Succinate (R03260, EC 2.5.1.48). Catalysed by cystathionine gamma-synthase: THITE_2050614, THITE_2116799, THITE_2143774.
Step 6: From the product of step 3: L-Homoserine => O-Phospho-L-homoserine. ATP + L-Homoserine <=> ADP + O-Phospho-L-homoserine (R01771, EC 2.7.1.39). Catalysed by homoserine kinase: THITE_2108841.
Step 7: O-Phospho-L-homoserine => L-Cystathionine. Reaction R13363. No gene is listed for this step.
Step 8: L-Cystathionine => L-Homocysteine. L-Cystathionine + H2O <=> L-Homocysteine + Ammonia + Pyruvate (R01286, EC 4.4.1.13). Catalysed by cysteine-S-conjugate beta-lyase: THITE_2115044.
Step 9: L-Homocysteine => L-Methionine. 5-Methyltetrahydropteroyltri-L-glutamate + L-Homocysteine <=> Tetrahydropteroyltri-L-glutamate + L-Methionine (R04405, EC 2.1.1.14). Catalysed by 5-methyltetrahydropteroyltriglutamate--homocysteine methyltransferase: THITE_2118763.

Reaction sequence 2 (genes listed for only part of it)
Step 1: L-Methionine => S-Adenosyl-L-methionine. Orthophosphate + Diphosphate + S-Adenosyl-L-methionine <=> ATP + L-Methionine + H2O (R00177, EC 2.5.1.6). Catalysed by S-adenosylmethionine synthetase: THITE_56460.
Step 2: S-Adenosyl-L-methionine => S-Adenosylmethioninamine. S-Adenosyl-L-methionine + H+ <=> S-Adenosylmethioninamine + CO2 (R00178, EC 4.1.1.50). Catalysed by S-adenosylmethionine decarboxylase: THITE_2107903.
Step 3: S-Adenosylmethioninamine => 5'-Methylthioadenosine. S-Adenosylmethioninamine + Putrescine <=> 5'-Methylthioadenosine + Spermidine (R01920, EC 2.5.1.16). Catalysed by spermidine synthase: THITE_2108747.
Step 4: 5'-Methylthioadenosine => 5-Methylthio-D-ribose. Reaction R01401. No gene is listed for this step.
Step 5: 5-Methylthio-D-ribose => S-Methyl-5-thio-D-ribose 1-phosphate. Reaction R04143. No gene is listed for this step.
* Alternative to steps 4-5: 5'-Methylthioadenosine => S-Methyl-5-thio-D-ribose 1-phosphate. 5'-Methylthioadenosine + Orthophosphate <=> Adenine + S-Methyl-5-thio-D-ribose 1-phosphate (R01402, EC 2.4.2.28). Catalysed by 5'-methylthioadenosine phosphorylase: THITE_2109773.
Step 6: S-Methyl-5-thio-D-ribose 1-phosphate <=> S-Methyl-5-thio-D-ribulose 1-phosphate (R04420, EC 5.3.1.23). Catalysed by methylthioribose-1-phosphate isomerase: THITE_2117012.
Step 7: S-Methyl-5-thio-D-ribulose 1-phosphate => 2,3-Diketo-5-methylthiopentyl-1-phosphate. S-Methyl-5-thio-D-ribulose 1-phosphate <=> 2,3-Diketo-5-methylthiopentyl-1-phosphate + H2O (R07392, EC 4.2.1.109). Catalysed by methylthioribulose-1-phosphate dehydratase: THITE_2121828.
Step 8: 2,3-Diketo-5-methylthiopentyl-1-phosphate => 2-Hydroxy-3-keto-5-methylthiopentenyl-1-phosphate. Reaction R07393. No gene is listed for this step.
Step 9: 2-Hydroxy-3-keto-5-methylthiopentenyl-1-phosphate => 1,2-Dihydroxy-5-(methylthio)pent-1-en-3-one. Reaction R07394. No gene is listed for this step.
* Alternative to steps 8-9: 2,3-Diketo-5-methylthiopentyl-1-phosphate => 1,2-Dihydroxy-5-(methylthio)pent-1-en-3-one. 2,3-Diketo-5-methylthiopentyl-1-phosphate + H2O <=> 1,2-Dihydroxy-5-(methylthio)pent-1-en-3-one + Orthophosphate (R07395, EC 3.1.3.77). Catalysed by enolase-phosphatase E1: THITE_2155717.
Step 10: 1,2-Dihydroxy-5-(methylthio)pent-1-en-3-one => 4-Methylthio-2-oxobutanoic acid. 1,2-Dihydroxy-5-(methylthio)pent-1-en-3-one + Oxygen <=> 4-Methylthio-2-oxobutanoic acid + Formate (R07364, EC 1.13.11.54). Catalysed by 1,2-dihydroxy-3-keto-5-methylthiopentene dioxygenase: THITE_2068692.
Step 11: 4-Methylthio-2-oxobutanoic acid => L-Methionine. Reaction R07396 or R12507. No gene is listed for this step.

Reaction sequence 3
Step 1: L-Methionine => S-Adenosyl-L-methionine. Reaction R00177 (THITE_56460), as in step 1 of reaction sequence 2.
Step 2: S-Adenosyl-L-methionine => S-Adenosyl-L-homocysteine. S-Adenosyl-L-methionine + DNA cytosine <=> S-Adenosyl-L-homocysteine + 5-Methylcytosine in DNA (R04858, EC 2.1.1.37). Catalysed by DNA (cytosine-5)-methyltransferase 1: THITE_2155132, THITE_36773.
Step 3: S-Adenosyl-L-homocysteine => L-Homocysteine. S-Adenosyl-L-homocysteine + H2O <=> Adenosine + L-Homocysteine (R00192, EC 3.13.2.1). Catalysed by adenosylhomocysteinase: THITE_2116112.
Step 4: L-Serine + L-Homocysteine => L-Cystathionine. L-Serine + L-Homocysteine <=> L-Cystathionine + H2O (R01290, EC 4.2.1.22). Catalysed by cystathionine beta-synthase: THITE_2119065.

Further reactions
* L-Cystathionine <=> L-Cysteine. L-Cystathionine + H2O <=> L-Cysteine + Ammonia + 2-Oxobutanoate (R01001, EC 4.4.1.1). Catalysed by cystathionine gamma-lyase: THITE_2113698.
* O-Acetyl-L-serine + Hydrogen sulfide => L-Cysteine. O-Acetyl-L-serine + Hydrogen sulfide <=> L-Cysteine + Acetate (R00897, EC 2.5.1.47). Catalysed by cysteine synthase: THITE_2113638, THITE_2119898; O-acetylhomoserine/O-acetylserine sulfhydrylase: THITE_131896.
* 1,2-Dihydroxy-5-(methylthio)pent-1-en-3-one => 3-(Methylthio)propanoate. 1,2-Dihydroxy-5-(methylthio)pent-1-en-3-one + Oxygen <=> 3-(Methylthio)propanoate + Formate + CO (R07363, EC 1.13.11.53). Catalysed by 1,2-dihydroxy-3-keto-5-methylthiopentene dioxygenase: THITE_2068692.
* L-Homoserine => O-Acetyl-L-homoserine. Acetyl-CoA + L-Homoserine <=> CoA + O-Acetyl-L-homoserine (R01776, EC 2.3.1.31). Catalysed by homoserine O-acetyltransferase/O-succinyltransferase: THITE_2122479.
* O-Acetyl-L-homoserine => L-Homocysteine. O-Acetyl-L-homoserine + Thiosulfate + Thioredoxin + H+ <=> L-Homocysteine + Sulfite + Thioredoxin disulfide + Acetate (R02026). Catalysed by cystathionine gamma-synthase: THITE_2050614, THITE_2116799, THITE_2143774.
* O-Acetyl-L-homoserine => L-Cystathionine. O-Acetyl-L-homoserine + L-Cysteine <=> L-Cystathionine + Acetate (R03217, EC 2.5.1.48). Catalysed by cystathionine gamma-synthase: THITE_2050614, THITE_2116799, THITE_2143774.
* O-Succinyl-L-homoserine => 2-Oxobutanoate. O-Succinyl-L-homoserine + H2O <=> 2-Oxobutanoate + Succinate + Ammonia (R00999, EC 2.5.1.48). Catalysed by cystathionine gamma-synthase: THITE_2050614, THITE_2116799, THITE_2143774.
* 2-Oxobutanoate <=> (S)-2-Aminobutanoate. (S)-2-Aminobutanoate + 2-Oxoglutarate <=> 2-Oxobutanoate + L-Glutamate (R10991, EC 2.6.1.42). Catalysed by branched-chain amino acid aminotransferase: THITE_162912, THITE_2110191, THITE_2122287.
* (S)-2-Aminobutanoate => gamma-L-Glutamyl-L-2-aminobutyrate. ATP + L-Glutamate + (S)-2-Aminobutanoate <=> ADP + Orthophosphate + gamma-L-Glutamyl-L-2-aminobutyrate (R10993, EC 6.3.2.2). Catalysed by glutamate---cysteine ligase catalytic subunit: THITE_2125101; glutamate---cysteine ligase regulatory subunit: THITE_2106222.
* gamma-L-Glutamyl-L-2-aminobutyrate => Ophthalmate. ATP + gamma-L-Glutamyl-L-2-aminobutyrate + Glycine <=> ADP + Orthophosphate + Ophthalmate (R10994, EC 6.3.2.3). Catalysed by glutathione synthase: THITE_2119566.
* O-Succinyl-L-homoserine => L-Homocysteine. O-Succinyl-L-homoserine + Hydrogen sulfide <=> L-Homocysteine + Succinate (R01288, EC 2.5.1.48). Catalysed by cystathionine gamma-synthase: THITE_2050614, THITE_2116799, THITE_2143774.
* L-Cysteine <=> Pyruvate. L-Cysteine + H2O <=> Hydrogen sulfide + Pyruvate + Ammonia (R00782, EC 4.4.1.1, 4.4.1.13). Catalysed by cystathionine gamma-lyase: THITE_2113698; cysteine-S-conjugate beta-lyase: THITE_2115044.
* L-Cysteine => 3-Sulfino-L-alanine. L-Cysteine + Oxygen <=> 3-Sulfino-L-alanine (R00893, EC 1.13.11.20). Catalysed by cysteine dioxygenase: THITE_2114893.
* 3-Sulfino-L-alanine => 3-Sulfinylpyruvate. 3-Sulfino-L-alanine + 2-Oxoglutarate <=> 3-Sulfinylpyruvate + L-Glutamate (R02619, EC 2.6.1.1). Catalysed by aspartate aminotransferase, cytoplasmic: THITE_2116099; aspartate aminotransferase, mitochondrial: THITE_2097947.
* Mercaptopyruvate => 3-Mercaptolactate. 3-Mercaptolactate + NAD+ <=> Mercaptopyruvate + NADH + H+ (R03104, EC 1.1.1.27). Catalysed by L-lactate dehydrogenase: THITE_2051934.
* Mercaptopyruvate => Pyruvate. Mercaptopyruvate + Thioredoxin <=> Hydrogen sulfide + Pyruvate + Thioredoxin disulfide (R03105, EC 2.8.1.2). Catalysed by thiosulfate/3-mercaptopyruvate sulfurtransferase: THITE_2031990.
* L-Cysteine <=> Mercaptopyruvate. L-Cysteine + 2-Oxoglutarate <=> Mercaptopyruvate + Glutamate (R00896, EC 2.6.1.1). Catalysed by aspartate aminotransferase, cytoplasmic: THITE_2116099; aspartate aminotransferase, mitochondrial: THITE_2097947.
* L-Cysteate <=> 3-Sulfopyruvate. L-Cysteate + 2-Oxoglutarate <=> 3-Sulfopyruvate + L-Glutamate (R02433, EC 2.6.1.1). Catalysed by aspartate aminotransferase, cytoplasmic: THITE_2116099; aspartate aminotransferase, mitochondrial: THITE_2097947.
* L-Cystine => Thiocysteine. L-Cystine + H2O <=> Pyruvate + Ammonia + Thiocysteine (R02408, EC 4.4.1.1, 4.4.1.13). Catalysed by cystathionine gamma-lyase: THITE_2113698; cysteine-S-conjugate beta-lyase: THITE_2115044.
* L-Serine => Dehydroalanine. L-Serine <=> Dehydroalanine + H2O (R00590, EC 4.3.1.17). Catalysed by L-serine/L-threonine ammonia-lyase: THITE_2074335.
* 3-Phosphonooxypyruvate <=> 3-Phospho-D-glycerate. 3-Phospho-D-glycerate + NAD+ <=> 3-Phosphonooxypyruvate + NADH + H+ (R01513, EC 1.1.1.95). Catalysed by D-3-phosphoglycerate dehydrogenase / 2-oxoglutarate reductase: THITE_2093818.
* O-Phospho-L-serine => L-Cysteine. O-Phospho-L-serine + Hydrogen sulfide <=> L-Cysteine + Orthophosphate (R07274, EC 2.5.1.47). Catalysed by cysteine synthase: THITE_2113638, THITE_2119898.
* 1-Aminocyclopropane-1-carboxylate => 2-Oxobutanoate. 1-Aminocyclopropane-1-carboxylate + H2O <=> 2-Oxobutanoate + Ammonia (R00997, EC 3.5.99.7). Catalysed by 1-aminocyclopropane-1-carboxylate deaminase: THITE_2106728.
* L-Methionine S-oxide => L-Methionine. L-Methionine + Thioredoxin disulfide + H2O <=> L-Methionine S-oxide + Thioredoxin (R02025, EC 1.8.4.14). Catalysed by L-methionine (R)-S-oxide reductase: THITE_2106590.
* (2R)-3-Sulfolactate <=> 3-Sulfopyruvate. (2R)-3-Sulfolactate + NAD+ <=> 3-Sulfopyruvate + NADH + H+ (R07136, EC 1.1.1.37). Catalysed by malate dehydrogenase: THITE_2120059, THITE_66001.

Other genes on the map
* THITE_2121569: hypothetical protein [K00838; EC 2.6.1.57, 2.6.1.39, 2.6.1.27, 2.6.1.5]

The pathway described above: Cysteine and methionine metabolism - Thermothielavioides terrestris
KEGG pathway ttt00270
Class: Metabolism > Amino acid metabolism

Cysteine and methionine are sulfur-containing amino acids. Cysteine is synthesized from serine through different pathways in different organism groups. In bacteria and plants, cysteine is converted from serine (via acetylserine) by transfer of hydrogen sulfide. In animals, methionine-derived homocysteine is used as sulfur source and its condensation product with serine (cystathionine) is converted to cysteine. Cysteine is metabolized to pyruvate in multiple routes. Methionine is an essential amino acid, which animals cannot synthesize. In bacteria and plants, methionine is synthesized from aspartate. S-Adenosylmethionine (SAM), synthesized from methionine and ATP, is a methyl group donor in many important transfer reactions including DNA methylation for regulation of gene expression. SAM may also be used to regenerate methionine in the methionine salvage pathway.

Modules complete in this genome
* Methionine degradation (M00035)
* Methionine salvage pathway (M00034)
* Cysteine biosynthesis, homocysteine + serine => cysteine (M00338)
* Methionine biosynthesis, aspartate => homoserine => methionine (M00017)
